A KEGG organism pathway
Organism: Methylophaga frappieri (Prokaryotes > Bacteria > other Gammaproteobacteria > Methylophaga)
Projected from a reference pathway through KEGG orthologs, so not all of it need apply to this organism.
Only part of this genome's gene assignments is listed here.

Interactions and regulation (reference wiring, genes placed by orthology)
* Key: -> activation, -| inhibition, => induced expression, =| repressed expression, --- binding, -+- dissociation, ..> indirect effect, -/- lost interaction, ... state change.
* Q7C_1462 [moaD] --- Q7C_2263 [moeB]
* Q7C_1462 [moaD] -> Q7C_1463 [MOCS2B]
* Q7C_311 [iscS] -> Q7C_2263 [moeB]

Genes
* Q7C_106: tRNA (5-methylaminomethyl-2-thiouridylate)-methyltransferase [K00566; EC 2.8.1.13]
* Q7C_587: tRNA (5-methylaminomethyl-2-thiouridylate)-methyltransferase [K00566; EC 2.8.1.13]
* Q7C_137: sulfur carrier protein [K03154]
* Q7C_1463: Molybdenum cofactor biosynthesis protein MoaE [K03635; EC 2.8.1.12]
* Q7C_1462: sulfur-carrier protein [K03636]
* Q7C_1461: Molybdenum cofactor biosynthesis protein MoaC [K03637; EC 4.6.1.17]
* Q7C_894: Molybdenum cofactor biosynthesis protein MoaB [K03638; EC 2.7.7.75]
* Q7C_59: Molybdenum cofactor biosynthesis protein MoaA [K03639; EC 4.1.99.22]
* Q7C_311: Cysteine desulfurase [K04487; EC 2.8.1.7]
* Q7C_2263: Sulfur carrier protein adenylyltransferase ThiF [K21029; EC 2.7.7.80]

The pathway described above: Sulfur relay system - Methylophaga frappieri
KEGG pathway mec04122
Class: Genetic Information Processing > Folding, sorting and degradation

Ubiquitin and ubiquitin-like proteins (Ubls) are signalling messengers that control many cellular functions, such as cell proliferation, apoptosis, and DNA repair. It is suggested that Ub-protein modification evolved from prokaryotic sulfurtransfer systems. Molybdenum cofactor (Moco) and thiamin are sulfur-containing cofactors whose biosynthesis includes a key sulfur transfer step that uses unique sulfur carrier proteins, MoaD and ThiS. Ubiquitin, MoaD, and ThiS are all structurally related proteins whose C-termini are activated through adenylation by homologous E1-like enzymes. s2T biosynthesis may share similar chemistry with Moco and thiamin synthesis. In Saccharomyces cerevisiae, Urm1 and Uba4 function as part of a ubl protein conjugation system, though they have sequence homology to bacterial sulfur-transfer enzymes and the ability to function in sulfur transfer.
